A KEGG organism pathway
Organism: Pectobacterium aquaticum (Prokaryotes > Bacteria > Enterobacteria > Pectobacterium)
Projected from a reference pathway through KEGG orthologs, so not all of it need apply to this organism.

Reactions
- D-Fructose 6-phosphate <=> D-Mannose 6-phosphate. D-Mannose 6-phosphate <=> D-Fructose 6-phosphate (R00772, EC 5.3.1.8). Catalysed by mannose-6-phosphate isomerase: manA (DMB82_0010815).
- D-Fructose => D-Fructose 6-phosphate. ATP + D-Fructose <=> ADP + D-Fructose 6-phosphate (R00760, EC 2.7.1.4). Catalysed by fructokinase: DMB82_0001715, DMB82_0016905.
- D-Fructose 6-phosphate => D-Fructose 1,6-bisphosphate. ATP + D-Fructose 6-phosphate <=> ADP + D-Fructose 1,6-bisphosphate (R00756, EC 2.7.1.11). Catalysed by 6-phosphofructokinase 1: pfkA (DMB82_0000640), DMB82_0011225.
- D-Fructose 1,6-bisphosphate => D-Fructose 6-phosphate. D-Fructose 1,6-bisphosphate + H2O <=> D-Fructose 6-phosphate + Orthophosphate (R00762, EC 3.1.3.11). Catalysed by fructose-1,6-bisphosphatase II: glpX (DMB82_0000725); fructose-1,6-bisphosphatase I: fbp (DMB82_0017750).
- D-Fructose 1,6-bisphosphate <=> D-Glyceraldehyde 3-phosphate. D-Fructose 1,6-bisphosphate <=> Glycerone phosphate + D-Glyceraldehyde 3-phosphate (R01068, EC 4.1.2.13). Catalysed by fructose-bisphosphate aldolase, class II: fbaA (DMB82_0017675).
- D-Glyceraldehyde 3-phosphate <=> Glycerone phosphate (R01015, EC 5.3.1.1). Catalysed by triosephosphate isomerase (TIM): tpiA (DMB82_0000680), DMB82_0016435.
- D-Fructose 1-phosphate <=> Glycerone phosphate + D-Glyceraldehyde (R02568, EC 4.1.2.13). Catalysed by fructose-bisphosphate aldolase, class II: fbaA.
- D-Fructose 1-phosphate => D-Fructose 1,6-bisphosphate. ATP + D-Fructose 1-phosphate <=> ADP + D-Fructose 1,6-bisphosphate (R13203, EC 2.7.1.56). Catalysed by 1-phosphofructokinase: fruK (DMB82_0008560).
- D-Fructose => D-Fructose 1-phosphate. Protein N(pi)-phospho-L-histidine + D-Fructose <=> Protein histidine + D-Fructose 1-phosphate (R03232, EC 2.7.1.202). Catalysed by fructose PTS system EIIBC or EIIC component: fruA (DMB82_0008565).
- D-Mannose => D-Mannose 6-phosphate. Protein N(pi)-phospho-L-histidine + D-Mannose <=> Protein histidine + D-Mannose 6-phosphate (R02630, EC 2.7.1.191). Catalysed by mannose PTS system EIIAB component: manX (DMB82_0011380); mannose PTS system EIIC component: DMB82_0011385; mannose PTS system EIID component: DMB82_0011390.
- L-Rhamnose <=> L-Rhamnulose (R02437, EC 5.3.1.14). Catalysed by L-rhamnose isomerase: DMB82_0002855.
- L-Rhamnulose => L-Rhamnulose 1-phosphate. ATP + L-Rhamnulose <=> ADP + L-Rhamnulose 1-phosphate (R03014, EC 2.7.1.5). Catalysed by rhamnulokinase: rhaB (DMB82_0002850).
- L-Rhamnulose 1-phosphate => (S)-Lactaldehyde + Glycerone phosphate. L-Rhamnulose 1-phosphate <=> Glycerone phosphate + (S)-Lactaldehyde (R02263, EC 4.1.2.19). Catalysed by rhamnulose-1-phosphate aldolase: rhaD (DMB82_0002860).
- alpha-D-Glucose <=> D-Fructose (R00878, EC 5.3.1.5). Catalysed by xylose isomerase: xylA (DMB82_0019915).
- D-Allose 6-phosphate <=> D-Allulose 6-phosphate (R09030, EC 5.3.1.6). Catalysed by ribose 5-phosphate isomerase B: rpiB (DMB82_0016450).
- L-Fucose => L-Fucono-1,5-lactone. L-Fucose + NAD+ <=> L-Fucono-1,5-lactone + NADH + H+ (R08926, EC 1.1.1.122). Catalysed by D-threo-aldose 1-dehydrogenase: DMB82_0001160.
- D-Mannitol 1-phosphate <=> D-Fructose 6-phosphate. D-Mannitol 1-phosphate + NAD+ <=> D-Fructose 6-phosphate + NADH + H+ (R00758, EC 1.1.1.17). Catalysed by mannitol-1-phosphate 5-dehydrogenase: DMB82_0019980.
- D-Mannitol 1-phosphate <=> Mannitol. D-Mannitol 1-phosphate + H2O <=> Mannitol + Orthophosphate (R02167, EC 3.1.3.22). Catalysed by mannitol-1-/sugar-/sorbitol-6-phosphatase: DMB82_0007400; mannitol-1-/sugar-/sorbitol-6-/2-deoxyglucose-6-phosphatase: hxpB (DMB82_0011450).
- Mannitol => D-Mannitol 1-phosphate. Protein N(pi)-phospho-L-histidine + Mannitol <=> Protein histidine + D-Mannitol 1-phosphate (R02704, EC 2.7.1.197). Catalysed by mannitol PTS system EIICBA or EIICB component: DMB82_0019975.

This pathway is Fructose and mannose metabolism - Pectobacterium aquaticum.
KEGG pathway paqu00051
Class: Metabolism > Carbohydrate metabolism
